TRNA-queuosine biosynthesis in Enterococcus saigonensis

Class: tRNA modification. Proteins placed by automatic annotation (unreviewed entries).

Member: tRNA-guanosine(34) preQ1 transglycosylase (EC 2.4.2.29). Genes: tgt (EsVE80_20620, A0A679IE00)
  7-aminomethyl-7-carbaguanine + guanosine(34) in tRNA = 7-aminomethyl-7-carbaguanosine(34) in tRNA + guanine [RHEA:24104]
Member: S-adenosylmethionine:tRNA ribosyltransferase-isomerase (EC 2.4.99.17). Genes: queA (EsVE80_20650, A0A679IK65)
  7-aminomethyl-7-carbaguanosine(34) in tRNA + S-adenosyl-L-methionine = epoxyqueuosine(34) in tRNA + adenine + L-methionine + 2 H(+) [RHEA:32155]
Member: epoxyqueuosine reductase (EC 1.17.99.6). Genes: queH (EsVE80_16710, A0A679I945)
  epoxyqueuosine(34) in tRNA + AH2 = queuosine(34) in tRNA + A + H2O [RHEA:32159]
